Phosphatidylethanolamine biosynthesis in Candida albicans WO-1

Class: Phospholipid metabolism. Proteins placed by automatic annotation (unreviewed entries).

Sub-pathway: phosphatidylethanolamine from CDP-diacylglycerol
Step 1 of 2: CDP-diacylglycerol--serine O-phosphatidyltransferase (EC 2.7.8.8). Genes: CAWG_00311 (C4YCS7)
  a CDP-1,2-diacyl-sn-glycerol + L-serine = a 1,2-diacyl-sn-glycero-3-phospho-L-serine + CMP + H(+) [RHEA:16913]
Step 2 of 2: phosphatidylserine decarboxylase (EC 4.1.1.65). Genes: PSD1 (CAWG_01312, C4YFJ4), PSD2 (CAWG_04836, C4YRX8)
  a 1,2-diacyl-sn-glycero-3-phospho-L-serine + H(+) = a 1,2-diacyl-sn-glycero-3-phosphoethanolamine + CO2 [RHEA:20828]

Not placed at a step:
Other members. Genes: CAWG_03806 (C4YIZ4)
